MapMan bin: Cellular respiration > glycolysis > methylglyoxal degradation
Species: Phyllostachys edulis
Database: MapMan bin assignment (PLAZA 5.0)
Identifier: 2.1.2
Parent bin: Cellular respiration > glycolysis
Child terms with annotated genes: Cellular respiration > glycolysis > methylglyoxal degradation > lactoyl-glutathione lyase (GLX1) (4); Cellular respiration > glycolysis > methylglyoxal degradation > hydroxy-acyl-glutathione hydrolase (GLX2) (4); Cellular respiration > glycolysis > methylglyoxal degradation > glutathione-independent glyoxalase (GLY-III) (2); Cellular respiration > glycolysis > methylglyoxal degradation > D-lactate dehydrogenase (1)

Cellular respiration > glycolysis > methylglyoxal degradation > lactoyl-glutathione lyase (GLX1) (4):
- PH02Gene45840
- PH02Gene30964
- PH02Gene12245
- PH02Gene26639

Cellular respiration > glycolysis > methylglyoxal degradation > hydroxy-acyl-glutathione hydrolase (GLX2) (4):
PH02Gene12400, PH02Gene19308, PH02Gene07174, PH02Gene04717

Cellular respiration > glycolysis > methylglyoxal degradation > glutathione-independent glyoxalase (GLY-III) (2):
PH02Gene00352, PH02Gene43142

Cellular respiration > glycolysis > methylglyoxal degradation > D-lactate dehydrogenase (1):
- PH02Gene22279
